Nitrogen metabolism in Comamonas composti DSM 21721
Subsystem of EMBL GEMs Comamonas composti DSM 21721, a genome-scale metabolic model of Comamonas composti DSM 21721. It holds 8 reactions and 4 genes.
The model file names no subsystems; reactions are grouped by the subsystem or pathway that their identifiers have in BiGG, VMH, KEGG or MetaCyc, so a group may be only a fragment of its pathway.

1. Allantoinase (ALLTN), EC 3.5.2.5
   Allantoin + H2O -> Allantoate + H+  (cytosol)
   Genes: WP_027013922.1

2. GLYCL 2 (GLYCL_2), EC 2.1.2.10
   CO2 + 5,10-Methylenetetrahydrofolate + NADH + Ammonium -> Glycine + NAD+ + 5,6,7,8-Tetrahydrofolate  (cytosol)
   Genes: WP_034386872.1

3. Nitrate reductase (Menaquinol-8) (periplasm) (NO3R2bpp), EC 1.7.99.4
   Menaquinol 8 [cytosol] + Nitrate [periplasm] -> Menaquinone 8 [cytosol] + H2O [periplasm] + Nitrite [periplasm]

4. Nitric oxide dioxygenase (NODOx), EC 1.14.12.17
   NADH + 2 Nitric oxide + 2 O2 -> H+ + NAD+ + 2 Nitrate  (cytosol)
   Genes: WP_027016090.1

5. Ferredoxin-nitrate reductase (NAR_syn), EC 1.7.7.2
   2 H+ + Nitrate + 2 Reduced ferredoxin -> H2O + Nitrite + 2 Oxidized ferredoxin  (cytosol)
   Genes: WP_027017054.1

6. Nitrate reductase (Cytochrome c) periplasmic (NO3R3pp)
   4 H+ [cytosol] + Nitrate [cytosol] + 2 Ferrocytochrome C [cytosol] -> H2O [cytosol] + Nitrite [cytosol] + 2 H+ [periplasm] + 2 Ferricytochrome c [cytosol]

7. Nitric oxide dioxygenase (NODOy), EC 1.14.12.17
   NADPH + 2 Nitric oxide + 2 O2 -> H+ + NADP+ + 2 Nitrate  (cytosol)
   Genes: WP_027016090.1

8. Ureidoglycolate hydrolase (UGLYCH), EC 3.5.3.19
   2 H+ + H2O + (-)-Ureidoglycolate -> CO2 + Glyoxylate + 2 Ammonium  (cytosol)

Genes: WP_027013922.1, WP_034386872.1, WP_027017054.1, WP_027016090.1